# Protein homeostasis > ubiquitin-proteasome system > ubiquitin-fold protein conjugation > Cullin-based ubiquitylation complexes > CUL4-DDB1 E3 ubiquitin ligase complexes > COP10-DET1 module > E2 conjugating enzyme variant component COP10

Organism: Malus domestica
Source: MapMan bin assignment (PLAZA 5.0)

Genes assigned to this bin (1):
- MD03G1006100

Identifier: 19.2.2.8.3.3.1
Parent bin: Protein homeostasis > ubiquitin-proteasome system > ubiquitin-fold protein conjugation > Cullin-based ubiquitylation complexes > CUL4-DDB1 E3 ubiquitin ligase complexes > COP10-DET1 module
